Organism: Coffea canephora
Source: MapMan bin assignment (PLAZA 5.0)

SOS (Salt Overly Sensitive) signalling pathway (6):
Cc01_g12820, Cc07_g08210, Cc08_g10540, Cc10_g08230, Cc11_g05260, Cc11_g05270

Gibberellin-abscisic acid signalling pathways crosstalk (3):
Cc05_g02000, Cc07_g13590, Cc11_g08290

MapMan bin: External stimuli response > salinity
Identifier: 26.6
Parent bin: External stimuli response
Child terms with annotated genes: External stimuli response > salinity > SOS (Salt Overly Sensitive) signalling pathway (6); External stimuli response > salinity > gibberellin-abscisic acid signalling pathways crosstalk (3)
